A KEGG organism pathway
Organism: Mycetocola zhujimingii (Prokaryotes > Bacteria > Actinomycetota > Mycetocola)
Genes are placed on KEGG's reference pathway by orthology. The organism may not use every step.

## Reaction sequence 1
Step 1: L-Aspartate => 4-Phospho-L-aspartate. ATP + L-Aspartate <=> ADP + 4-Phospho-L-aspartate (R00480, EC 2.7.2.4). Catalysed by aspartate kinase: C3E77_02615.
Step 2: 4-Phospho-L-aspartate => L-Aspartate 4-semialdehyde. L-Aspartate 4-semialdehyde + Orthophosphate + NADP+ <=> 4-Phospho-L-aspartate + NADPH + H+ (R02291, EC 1.2.1.11). Catalysed by aspartate-semialdehyde dehydrogenase: C3E77_02620.
Step 3: L-Aspartate 4-semialdehyde <=> L-Homoserine. L-Homoserine + NAD+ <=> L-Aspartate 4-semialdehyde + NADH + H+ (R01773, EC 1.1.1.3). Catalysed by homoserine dehydrogenase: C3E77_04205. Alternatively: L-Homoserine + NADP+ <=> L-Aspartate 4-semialdehyde + NADPH + H+ (R01775, EC 1.1.1.3). Catalysed by homoserine dehydrogenase: C3E77_04205.
Step 4: L-Homoserine => O-Phospho-L-homoserine. ATP + L-Homoserine <=> ADP + O-Phospho-L-homoserine (R01771, EC 2.7.1.39). Catalysed by homoserine kinase: C3E77_04215.
Step 5: O-Phospho-L-homoserine => L-Threonine. O-Phospho-L-homoserine + H2O <=> L-Threonine + Orthophosphate (R01466, EC 4.2.3.1). Catalysed by threonine synthase: C3E77_04210.

## Reaction sequence 2
Step 1: 3-Phospho-D-glycerate <=> 3-Phosphonooxypyruvate. 3-Phospho-D-glycerate + NAD+ <=> 3-Phosphonooxypyruvate + NADH + H+ (R01513, EC 1.1.1.95). Catalysed by D-3-phosphoglycerate dehydrogenase / 2-oxoglutarate reductase: C3E77_09360.
Step 2: 3-Phosphonooxypyruvate <=> O-Phospho-L-serine. O-Phospho-L-serine + 2-Oxoglutarate <=> 3-Phosphonooxypyruvate + L-Glutamate (R04173, EC 2.6.1.52). Catalysed by phosphoserine aminotransferase: C3E77_10705.
Step 3: O-Phospho-L-serine => L-Serine. O-Phospho-L-serine + H2O <=> L-Serine + Orthophosphate (R00582, EC 3.1.3.3). Catalysed by phosphoserine phosphatase: serB (C3E77_06920).

## Reaction sequence 3
Step 1: Glycine + Lipoylprotein <=> [Protein]-S8-aminomethyldihydrolipoyllysine + CO2 (R03425, EC 1.4.4.2). Catalysed by glycine cleavage system P protein (glycine dehydrogenase): gcvP (C3E77_09875).
Step 2: [Protein]-S8-aminomethyldihydrolipoyllysine + Tetrahydrofolate <=> Dihydrolipoylprotein + 5,10-Methylenetetrahydrofolate + Ammonia (R04125, EC 2.1.2.10). Catalysed by glycine cleavage system T protein (aminomethyltransferase): gcvT (C3E77_09885).
Step 3: Dihydrolipoylprotein => Lipoylprotein. Dihydrolipoylprotein + NAD+ <=> Lipoylprotein + NADH + H+ (R03815, EC 1.8.1.4). Catalysed by dihydrolipoyl dehydrogenase: lpdA (C3E77_07715).
Step 4: From the substrate of step 2: Glycine + Tetrahydrofolate => Ammonia + 5,10-Methylenetetrahydrofolate. Glycine + Tetrahydrofolate + NAD+ <=> 5,10-Methylenetetrahydrofolate + Ammonia + CO2 + NADH + H+ (R01221, EC 1.4.1.27). Catalysed by glycine cleavage system P protein (glycine dehydrogenase): gcvP; dihydrolipoyl dehydrogenase: lpdA; glycine cleavage system T protein (aminomethyltransferase): gcvT; glycine cleavage system H protein: gcvH (C3E77_09880).

## Reaction sequence 4 (genes listed for only part of it)
Step 1: Betaine => N,N-Dimethylglycine. Reaction R13016. No gene is listed for this step.
Step 2: N,N-Dimethylglycine => Sarcosine. Reaction R01564 or R01565 or R13028. No gene is listed for this step.
Step 3: Sarcosine => Glycine. Sarcosine + H2O + Oxygen <=> Glycine + Formaldehyde + Hydrogen peroxide (R00610, EC 1.5.3.1). Catalysed by sarcosine oxidase: C3E77_13130.
Step 4: Glycine <=> L-Serine. 5,10-Methylenetetrahydrofolate + Glycine + H2O <=> Tetrahydrofolate + L-Serine (R00945, EC 2.1.2.1). Catalysed by glycine hydroxymethyltransferase: C3E77_11025.
Step 5: L-Serine => Pyruvate. L-Serine <=> Pyruvate + Ammonia (R00220, EC 4.3.1.17, 4.3.1.19). Catalysed by L-serine dehydratase: C3E77_10500; threonine dehydratase: C3E77_10190.

## Further reactions
L-Serine + L-Homocysteine => L-Cystathionine. L-Serine + L-Homocysteine <=> L-Cystathionine + H2O (R01290, EC 4.2.1.22). Catalysed by cystathionine beta-synthase: C3E77_02290.
Betaine aldehyde => Betaine. Betaine aldehyde + NAD+ + H2O <=> Betaine + NADH + 2 H+ (R02565, EC 1.2.1.8). Catalysed by betaine-aldehyde dehydrogenase: C3E77_01810.
Betaine aldehyde => Betaine. Betaine aldehyde + NADP+ + H2O <=> Betaine + NADPH + 2 H+ (R02566, EC 1.2.1.8). Catalysed by betaine-aldehyde dehydrogenase: C3E77_01810.
L-Threonine <=> Glycine. L-Threonine <=> Glycine + Acetaldehyde (R00751, EC 4.1.2.48). Catalysed by threonine aldolase: C3E77_13055.
Glycine <=> L-Allothreonine. L-Allothreonine <=> Glycine + Acetaldehyde (R06171, EC 4.1.2.48). Catalysed by threonine aldolase: C3E77_13055.
L-Threonine => 2-Oxobutanoate. L-Threonine <=> 2-Oxobutanoate + Ammonia (R00996, EC 4.3.1.19). Catalysed by threonine dehydratase: C3E77_10190.
L-Serine => L-Cysteine. L-Serine + Hydrogen sulfide <=> L-Cysteine + H2O (R00891, EC 4.2.1.22). Catalysed by cystathionine beta-synthase: C3E77_02290.
L-Serine => L-Tryptophan. L-Serine + Indoleglycerol phosphate <=> L-Tryptophan + D-Glyceraldehyde 3-phosphate + H2O (R02722, EC 4.2.1.20). Catalysed by tryptophan synthase alpha chain: C3E77_07245; tryptophan synthase beta chain: trpB (C3E77_07250).
D-Glycerate => 2-Phospho-D-glycerate. D-Glycerate + ATP <=> 2-Phospho-D-glycerate + ADP (R08572, EC 2.7.1.165). Catalysed by glycerate 2-kinase: C3E77_02370.
2-Phospho-D-glycerate <=> 3-Phospho-D-glycerate (R01518, EC 5.4.2.11). Catalysed by 2,3-bisphosphoglycerate-dependent phosphoglycerate mutase: C3E77_10860.

The pathway described above: Glycine, serine and threonine metabolism - Mycetocola zhujimingii
KEGG pathway myl00260
Class: Metabolism > Amino acid metabolism

Serine is derived from 3-phospho-D-glycerate, an intermediate of glycolysis, and glycine is derived from serine. Threonine is an essential amino acid, which animals cannot synthesize. In bacteria and plants, threonine is derived from aspartate.

## Modules complete in this genome
Serine biosynthesis, glycerate-3P => serine (M00020)
Threonine biosynthesis, aspartate => homoserine => threonine (M00018)
Glycine cleavage system (M00621)
